Complex: Predicted complex ARNT-ARNT2-HIF1A-NPAS3 and others
Organism: Homo sapiens
Complex Portal accession: CPX-18925

Components:
SSX4 (Protein SSX4, UniProt O60224)
ARNT (Aryl hydrocarbon receptor nuclear translocator, UniProt P27540)
SIM1 (Single-minded homolog 1, UniProt P81133)
SIM2 (Single-minded homolog 2, UniProt Q14190)
HIF1A (Hypoxia-inducible factor 1-alpha, UniProt Q16665)
NPAS3 (Neuronal PAS domain-containing protein 3, UniProt Q8IXF0)
ARNT2 (Aryl hydrocarbon receptor nuclear translocator 2, UniProt Q9HBZ2)

hu.MAP: huMAP3_14050.1
Evidence: machine learning method evidence used in automatic assertion (ECO:0008004)